Protein lipoylation via exogenous pathway in Wallemia hederae

Class: Protein modification. Proteins placed by automatic annotation (unreviewed entries).

Other members. Genes: E3P99_03625 (A0A4V4LSM3)
